1-deoxy-D-xylulose 5-phosphate biosynthesis in Loktanella atrilutea

Class: Metabolic intermediate biosynthesis. Proteins placed by automatic annotation (unreviewed entries).

Sub-pathway: 1-deoxy-D-xylulose 5-phosphate from D-glyceraldehyde 3-phosphate and pyruvate
Step 1 of 1: 1-deoxy-D-xylulose-5-phosphate synthase (EC 2.2.1.7). Genes: dxs (SAMN05444339_10311, A0A1M4Y671), dxs (SAMN05444339_103287, A0A1M4YYA9)
  D-glyceraldehyde 3-phosphate + pyruvate + H(+) = 1-deoxy-D-xylulose 5-phosphate + CO2 [RHEA:12605]
